Dimethylallyl diphosphate biosynthesis in Corynebacterium genitalium ATCC 33030

Class: Isoprenoid biosynthesis. Proteins placed by automatic annotation (unreviewed entries).

Sub-pathway: dimethylallyl diphosphate from (2E)-4-hydroxy-3-methylbutenyl diphosphate
Step 1 of 1: 4-hydroxy-3-methylbut-2-enyl diphosphate reductase (EC 1.17.7.4). Genes: ispH (HMPREF0291_12008, D7WDX0)
  dimethylallyl diphosphate + 2 oxidized [2Fe-2S]-[ferredoxin] + H2O = (2E)-4-hydroxy-3-methylbut-2-enyl diphosphate + 2 reduced [2Fe-2S]-[ferredoxin] + 2 H(+) [RHEA:24825]
  isopentenyl diphosphate + 2 oxidized [2Fe-2S]-[ferredoxin] + H2O = (2E)-4-hydroxy-3-methylbut-2-enyl diphosphate + 2 reduced [2Fe-2S]-[ferredoxin] + 2 H(+) [RHEA:24488]

Sub-pathway: dimethylallyl diphosphate from isopentenyl diphosphate
Step 1 of 1: isopentenyl-diphosphate Delta-isomerase (EC 5.3.3.2). Genes: idi (HMPREF0291_11129, D7WDZ7)
  isopentenyl diphosphate = dimethylallyl diphosphate [RHEA:23284]
